One subsystem of EMBL GEMs Marininema mesophilum DSM 45610, a genome-scale metabolic model of Marininema mesophilum DSM 45610: 20 reactions and 20 genes.
The model file names no subsystems; reactions are grouped by the subsystem or pathway that their identifiers have in BiGG, VMH, KEGG or MetaCyc, so a group may be only a fragment of its pathway.

reaction | equation | compartment | EC | gene rule | PMID
Adenylosuccinate synthase | L-Aspartate + GTP + IMP => N6-(1,2-Dicarboxyethyl)-AMP + GDP + 2 H+ + Phosphate | cytosol | 6.3.4.4 | WP_091741634.1 | -
Adenylsuccinate lyase | N6-(1,2-Dicarboxyethyl)-AMP <=> AMP + Fumarate | cytosol | 4.3.2.2 | WP_091740360.1 | -
Adenylosuccinate lyase | (S)-2-[5-Amino-1-(5-phospho-D-ribosyl)imidazole-4-carboxamido]succinate <=> 5-Amino-1-(5-Phospho-D-ribosyl)imidazole-4-carboxamide + Fumarate | cytosol | 4.3.2.2 | WP_091740360.1 | -
Phosphoribosylaminoimidazolecarboxamide formyltransferase | 10-Formyltetrahydrofolate + 5-Amino-1-(5-Phospho-D-ribosyl)imidazole-4-carboxamide <=> 5-Formamido-1-(5-phospho-D-ribosyl)imidazole-4-carboxamide + 5,6,7,8-Tetrahydrofolate | cytosol | 2.1.2.3 | WP_091740381.1 | -
Phosphoribosylglycinamide formyltransferase | 10-Formyltetrahydrofolate + N1-(5-Phospho-D-ribosyl)glycinamide <=> N2-Formyl-N1-(5-phospho-D-ribosyl)glycinamide + H+ + 5,6,7,8-Tetrahydrofolate | cytosol | 2.1.2.2 | WP_091740378.1 | -
Aspartate carbamoyltransferase | L-Aspartate + Carbamoyl phosphate => N-Carbamoyl-L-aspartate + H+ + Phosphate | cytosol | 2.1.3.2 | WP_091734726.1 | -
Dihydroorotase | (S)-Dihydroorotate + H2O <=> N-Carbamoyl-L-aspartate + H+ | cytosol | 3.5.2.3 | WP_091734724.1 | -
CTP synthase (glutamine) | ATP + L-Glutamine + H2O + UTP => ADP + CTP + L-Glutamate + 2 H+ + Phosphate | cytosol | 6.3.4.2 | WP_091736450.1 | -
Dihydoorotic acid dehydrogenase (quinone8) | (S)-Dihydroorotate + Ubiquinone-8 => Orotate + Ubiquinol-8 | cytosol | - | WP_091737058.1 | -
Orotate phosphoribosyltransferase | Orotidine 5'-phosphate + Diphosphate <=> Orotate + 5-Phospho-alpha-D-ribose 1-diphosphate | cytosol | 2.4.2.10 | WP_091734716.1 | -
Glutamine phosphoribosyldiphosphate amidotransferase | L-Glutamine + H2O + 5-Phospho-alpha-D-ribose 1-diphosphate => L-Glutamate + Diphosphate + 5-Phospho-beta-D-ribosylamine | cytosol | 2.4.2.14 | WP_091740371.1 | -
Phosphoribosylglycinamide synthase | ATP + Glycine + 5-Phospho-beta-D-ribosylamine <=> ADP + N1-(5-Phospho-D-ribosyl)glycinamide + H+ + Phosphate | cytosol | 6.3.4.13 | WP_091740387.1 | -
Dihydroorotic acid (menaquinone-8) | (S)-Dihydroorotate + Menaquinone 8 => Menaquinol 8 + Orotate | cytosol | - | WP_091737058.1 | -
Dihydoorotic acid dehydrogenase  irreversible | (S)-Dihydroorotate + O2 => Hydrogen peroxide + Orotate | cytosol | 1.3.99.11 | WP_091737058.1 | -
IMP dehydrogenase | H2O + IMP + NAD+ => H+ + NADH + Xanthosine 5'-phosphate | cytosol | 1.1.1.205 | WP_091735454.1 or WP_091738267.1 or WP_091741501.1 | -
GMP synthase | ATP + L-Glutamine + H2O + Xanthosine 5'-phosphate => AMP + L-Glutamate + GMP + 2 H+ + Diphosphate | cytosol | 6.3.5.2 | WP_091742109.1 or WP_091742999.1 | -
Guanylate kinase  GMPdATP | DATP + GMP <=> DADP + GDP | cytosol | 2.7.4.8 | WP_091734631.1 | -
Orotidine-5'-phosphate decarboxylase | H+ + Orotidine 5'-phosphate => CO2 + UMP | cytosol | 4.1.1.23 | WP_091734718.1 | -
Phosphoribosylaminoimidazole synthase | ATP + 2-(Formamido)-N1-(5-phospho-D-ribosyl)acetamidine => ADP + 5-amino-1-(5-phospho-D-ribosyl)imidazole + 2 H+ + Phosphate | cytosol | 6.3.3.1 | WP_091740375.1 | -
Phosphoribosylaminoimidazolesuccinocarboxamide synthase | 5-amino-1-(5-phospho-D-ribosyl)imidazole-4-carboxylate + L-Aspartate + ATP => (S)-2-[5-Amino-1-(5-phospho-D-ribosyl)imidazole-4-carboxamido]succinate + ADP + H+ + Phosphate | cytosol | 6.3.2.6 | WP_091740363.1 | -

Genes: WP_091740360.1, WP_091741634.1, WP_091740381.1, WP_091734726.1, WP_091736450.1, WP_091737058.1, WP_091734724.1, WP_091740378.1, WP_091734631.1, WP_091740371.1, WP_091742109.1, WP_091742999.1, WP_091735454.1, WP_091738267.1, WP_091741501.1, WP_091734718.1, WP_091734716.1, WP_091740387.1, WP_091740375.1, WP_091740363.1

Subsystem: Purine and Pyrimidine Biosynthesis